Organism: Homo sapiens

Components:
- PLOD2 (Procollagen-lysine,2-oxoglutarate 5-dioxygenase 2, UniProt O00469)
- PLOD3 (Multifunctional procollagen lysine hydroxylase and glycosyltransferase LH3, UniProt O60568)
- COL5A2 (Collagen alpha-2(V) chain, UniProt P05997)
- COL4A2 (Collagen alpha-2(IV) chain, UniProt P08572)
- COL5A1 (Collagen alpha-1(V) chain, UniProt P20908)
- COL18A1 (Collagen alpha-1(XVIII) chain, UniProt P39060)
- COL9A3 (Collagen alpha-3(IX) chain, UniProt Q14050)
- COL9A2 (Collagen alpha-2(IX) chain, UniProt Q14055)
- COL13A1 (Collagen alpha-1(XIII) chain, UniProt Q5TAT6)
- COLGALT1 (Procollagen galactosyltransferase 1, UniProt Q8NBJ5)
- RITA1 (RBPJ-interacting and tubulin-associated protein 1, UniProt Q96K30)
- COL21A1 (Collagen alpha-1(XXI) chain, UniProt Q96P44)
- COLEC11 (Collectin-11, UniProt Q9BWP8)
- C1QTNF3 (Complement C1q tumor necrosis factor-related protein 3, UniProt Q9BXJ4)

hu.MAP: huMAP3_02991.1
Evidence: machine learning method evidence used in automatic assertion (ECO:0008004)

Complex: Predicted complex C1QTNF3-COL13A1-COL18A1-COL21A1 and others
Complex Portal accession: CPX-23218